Glutamine biosynthesis in Schaalia meyeri W712

Genome GCF_001262055.1 (Actinomycetota); 3 of 6 orthologous groups present.

- GdhA, Glutamate dehydrogenase (COG0334; EC 1.4.1.2;EC 1.4.1.4): ADJ76_RS01430 (WP_050694471.1, 453 aa)
- GlnA, Glutamine synthetase (COG0174; EC 6.3.1.2): ADJ76_RS01245 (WP_050694437.1, 497 aa), ADJ76_RS02690 (WP_050694677.1, 446 aa), ADJ76_RS02965 (WP_050694718.1, 474 aa)
- GltD, NADPH-dependent glutamate synthase small chain (COG0493; EC 1.4.1.13): ADJ76_RS06135 (WP_050695237.1, 503 aa)
Not found in this genome: GltB1 (COG0067), GltB2 (COG0069), GltB3 (COG0070)
